Organism: Botrytis hyacinthi. Proteins placed by automatic annotation (unreviewed entries).

Sub-pathway: AMP from adenine
Step 1 of 1: adenine phosphoribosyltransferase (EC 2.4.2.7). Genes: BHYA_0148g00190 (A0A4Z1GML4)
  AMP + diphosphate = 5-phospho-alpha-D-ribose 1-diphosphate + adenine [RHEA:16609]

Sub-pathway: AMP from adenosine
Step 1 of 1: adenosine kinase (EC 2.7.1.20). Genes: BHYA_0109g00110 (A0A4Z1GJY4)
  adenosine + ATP = AMP + ADP + H(+) [RHEA:20824]

Pathway: AMP biosynthesis via salvage pathway (purine metabolism) in Botrytis hyacinthi.
